# Folate transport and metabolism - Ectothiorhodospira sp. BSL-9
KEGG pathway ebs04981
Organism: Ectothiorhodospira sp. BSL-9 (Prokaryotes > Bacteria > other Gammaproteobacteria > Ectothiorhodospira)
Projected from a reference pathway through KEGG orthologs, so not all of it need apply to this organism.
Only part of this genome's gene assignments is listed here.
Class: Organismal Systems > Digestive system

## Genes
- ECTOBSL9_1874: dihydrofolate reductase [K00287; EC 1.5.1.3]
- ECTOBSL9_1485: methionine synthase [K00548; EC 2.1.1.13]
- ECTOBSL9_1875: thymidylate synthase [K00560; EC 2.1.1.45]
- glyA (ECTOBSL9_0051): serine hydroxymethyltransferase [K00600; EC 2.1.2.1]
- ECTOBSL9_1855: 5-formyltetrahydrofolate cyclo-ligase [K01934; EC 6.3.3.2]
